# External stimuli response > light > UV-A/blue light > cryptochrome-mediated photoperception > cryptochrome photoreceptor (CRY)

Organism: Malus domestica
Source: MapMan bin assignment (PLAZA 5.0)

Genes assigned to this bin (6):
MD00G1201600, MD13G1213600, MD15G1110200, MD15G1369900, MD16G1217700, MD16G1217800

Identifier: 26.1.2.1.1
Parent bin: External stimuli response > light > UV-A/blue light > cryptochrome-mediated photoperception
